AMP biosynthesis via de novo pathway in Folsomia candida

Class: Purine metabolism. Proteins placed by automatic annotation (unreviewed entries).

Sub-pathway: AMP from IMP
Step 2 of 2: adenylosuccinate lyase (EC 4.3.2.2). Genes: Fcan01_02439 (A0A226F467)
  (2S)-2-[5-amino-1-(5-phospho-beta-D-ribosyl)imidazole-4-carboxamido]succinate = 5-amino-1-(5-phospho-beta-D-ribosyl)imidazole-4-carboxamide + fumarate [RHEA:23920]
  N(6)-(1,2-dicarboxyethyl)-AMP = fumarate + AMP [RHEA:16853]
